MapMan bin: Chromatin organisation > chromatin structure > structure modulation > regulatory protein (DEK)
Species: Physcomitrium patens
Database: MapMan bin assignment (MapMan store resource 542)
Identifier: 12.1.4.1
Parent bin: Chromatin organisation > chromatin structure > structure modulation

Genes assigned to this bin (1):
- pp3c14_4960v3.1
